Organism: Polaribacter gangjinensis. Proteins placed by automatic annotation (unreviewed entries).

Sub-pathway: quinolinate from L-kynurenine
Step 1 of 3: kynurenine 3-monooxygenase (EC 1.14.13.9). Genes: kmo (BTO13_06515, A0A2S7WBB4)
  L-kynurenine + NADPH + O2 + H(+) = 3-hydroxy-L-kynurenine + NADP(+) + H2O [RHEA:20545]
Step 2 of 3: kynureninase (EC 3.7.1.3). Genes: kynU (BTO13_06520, A0A2S7WBA7)
  L-kynurenine + H2O = anthranilate + L-alanine + H(+) [RHEA:16813]
  3-hydroxy-L-kynurenine + H2O = 3-hydroxyanthranilate + L-alanine + H(+) [RHEA:25143]
Step 3 of 3: 3-hydroxyanthranilate 3,4-dioxygenase (EC 1.13.11.6). Genes: nbaC (BTO13_06495, A0A2S7WBY2)
  3-hydroxyanthranilate + O2 = (2Z,4Z)-2-amino-3-carboxymuconate 6-semialdehyde [RHEA:17953]

Sub-pathway: nicotinate D-ribonucleotide from quinolinate
Step 1 of 1: nicotinate-nucleotide diphosphorylase (carboxylating) (EC 2.4.2.19). Genes: BTO13_02840 (A0A2S7WAG8)
  nicotinate beta-D-ribonucleotide + CO2 + diphosphate = quinolinate + 5-phospho-alpha-D-ribose 1-diphosphate + 2 H(+) [RHEA:12733]

Sub-pathway: deamido-NAD(+) from nicotinate D-ribonucleotide
Step 1 of 1: nicotinate-nucleotide adenylyltransferase (EC 2.7.7.18). Genes: nadD (BTO13_09160, A0A2S7WDB5)
  nicotinate beta-D-ribonucleotide + ATP + H(+) = deamido-NAD(+) + diphosphate [RHEA:22860]

Sub-pathway: NAD(+) from deamido-NAD(+) (ammonia route)
Step 1 of 1: NAD(+) synthase (EC 6.3.1.5). Genes: BTO13_11440 (A0A2S7WDU2)
  deamido-NAD(+) + NH4(+) + ATP = AMP + diphosphate + NAD(+) + H(+) [RHEA:21188]

Pathway: NAD(+) biosynthesis (cofactor biosynthesis) in Polaribacter gangjinensis.
